Organism: Arabidopsis thaliana
Source: MapMan bin assignment (PLAZA 5.0)

Genes assigned to this bin (2):
- AT5G10800 (RNA recognition motif (RRM)-containing protein)
- RRC1 (RNA recognition motif (RRM)-containing protein)

MapMan bin: RNA processing > pre-mRNA splicing > U2-type-intron-specific major spliceosome > U2 small nuclear ribonucleoprotein particle (snRNP) > snRNP-associated protein (SR140)
Identifier: 16.2.1.2.10
Parent bin: RNA processing > pre-mRNA splicing > U2-type-intron-specific major spliceosome > U2 small nuclear ribonucleoprotein particle (snRNP)
